Alginate biosynthesis in Hallerella succinigenes

Class: Glycan biosynthesis. Proteins placed by automatic annotation (unreviewed entries).

Other members. Genes: BGX16_2490 (A0A2M9A9P9), BGX16_2815 (A0A2M9AAQ4)
